Organism: Vaccinium macrocarpon
Source: MapMan bin assignment (PLAZA 5.0)

Genes assigned to this bin (1):
- vmacro15641

MapMan bin: Solute transport > carrier-mediated transport > DMT superfamily > NST-TPT group > nucleotide sugar transporter (UTR6)
Identifier: 24.2.1.1.6
Parent bin: Solute transport > carrier-mediated transport > DMT superfamily > NST-TPT group
